Valine, leucine and isoleucine degradation - Xanthomonas sacchari
KEGG pathway xsa00280
Organism: Xanthomonas sacchari (Prokaryotes > Bacteria > other Gammaproteobacteria > Xanthomonas)
Projected from a reference pathway through KEGG orthologs, so not all of it need apply to this organism.
Class: Metabolism > Amino acid metabolism

[Leucine degradation, leucine => acetoacetate + acetyl-CoA (module M00036, complete in this genome)]
(1) L-Leucine <=> 4-Methyl-2-oxopentanoate. L-Leucine + 2-Oxoglutarate <=> 4-Methyl-2-oxopentanoate + L-Glutamate (R01090, EC 2.6.1.42). Catalysed by branched-chain amino acid aminotransferase: SB85_08425.
(2) 4-Methyl-2-oxopentanoate + Enzyme N6-(lipoyl)lysine => [Dihydrolipoyllysine-residue (2-methylpropanoyl)transferase] S-(3-methylbutanoyl)dihydrolipoyllysine. 4-Methyl-2-oxopentanoate + Thiamin diphosphate <=> 3-Methyl-1-hydroxybutyl-ThPP + CO2 (R07601, EC 1.2.4.4). Catalysed by 2-oxoisovalerate dehydrogenase E1 component subunit alpha: SB85_15720; 2-oxoisovalerate dehydrogenase E1 component subunit beta: SB85_15715. Then: 3-Methyl-1-hydroxybutyl-ThPP + Enzyme N6-(lipoyl)lysine <=> [Dihydrolipoyllysine-residue (2-methylpropanoyl)transferase] S-(3-methylbutanoyl)dihydrolipoyllysine + Thiamin diphosphate (R07602, EC 1.2.4.4). Catalysed by 2-oxoisovalerate dehydrogenase E1 component subunit alpha: SB85_15720; 2-oxoisovalerate dehydrogenase E1 component subunit beta: SB85_15715.
(3) [Dihydrolipoyllysine-residue (2-methylpropanoyl)transferase] S-(3-methylbutanoyl)dihydrolipoyllysine => 3-Methylbutanoyl-CoA + Enzyme N6-(dihydrolipoyl)lysine. 3-Methylbutanoyl-CoA + Enzyme N6-(dihydrolipoyl)lysine <=> CoA + [Dihydrolipoyllysine-residue (2-methylpropanoyl)transferase] S-(3-methylbutanoyl)dihydrolipoyllysine (R04097, EC 2.3.1.168). Catalysed by 2-oxoisovalerate dehydrogenase E2 component (dihydrolipoyl transacylase): SB85_15705.
(4) Enzyme N6-(dihydrolipoyl)lysine => Enzyme N6-(lipoyl)lysine. Enzyme N6-(dihydrolipoyl)lysine + NAD+ <=> Enzyme N6-(lipoyl)lysine + NADH + H+ (R07618, EC 1.8.1.4). Catalysed by dihydrolipoyl dehydrogenase: SB85_03530, SB85_10055.
(5) From the product of step 3: 3-Methylbutanoyl-CoA => 3-Methylcrotonyl-CoA. 3-Methylbutanoyl-CoA + FAD <=> 3-Methylcrotonyl-CoA + FADH2 (R04095, EC 1.3.8.4). Catalysed by isovaleryl-CoA dehydrogenase: SB85_11725.
(6) 3-Methylcrotonyl-CoA => 3-Methylglutaconyl-CoA. ATP + 3-Methylcrotonyl-CoA + HCO3- <=> ADP + Orthophosphate + 3-Methylglutaconyl-CoA (R04138, EC 6.4.1.4). Catalysed by 3-methylcrotonyl-CoA carboxylase alpha subunit: SB85_11735; 3-methylcrotonyl-CoA carboxylase beta subunit: SB85_11730.
(7) 3-Methylglutaconyl-CoA <=> (S)-3-Hydroxy-3-methylglutaryl-CoA. (S)-3-Hydroxy-3-methylglutaryl-CoA <=> 3-Methylglutaconyl-CoA + H2O (R02085, EC 4.2.1.18). Catalysed by methylglutaconyl-CoA hydratase: SB85_01360.
(8) (S)-3-Hydroxy-3-methylglutaryl-CoA => Acetoacetate. (S)-3-Hydroxy-3-methylglutaryl-CoA <=> Acetyl-CoA + Acetoacetate (R01360, EC 4.1.3.4). Catalysed by hydroxymethylglutaryl-CoA lyase: SB85_01350.

[Further reactions]
- L-Leucine <=> 4-Methyl-2-oxopentanoate. L-Leucine + H2O + NAD+ <=> 4-Methyl-2-oxopentanoate + Ammonia + NADH + H+ (R01088, EC 1.4.1.9). Catalysed by leucine dehydrogenase: SB85_06425.
- 3-Methyl-2-oxobutanoic acid + Thiamin diphosphate => 2-Methyl-1-hydroxypropyl-ThPP. 3-Methyl-2-oxobutanoic acid + Thiamin diphosphate <=> 2-Methyl-1-hydroxypropyl-ThPP + CO2 (R07599, EC 1.2.4.4). Catalysed by 2-oxoisovalerate dehydrogenase E1 component subunit alpha: SB85_15720; 2-oxoisovalerate dehydrogenase E1 component subunit beta: SB85_15715.
- 2-Methyl-1-hydroxypropyl-ThPP + Enzyme N6-(lipoyl)lysine <=> [Dihydrolipoyllysine-residue (2-methylpropanoyl)transferase] S-(2-methylpropanoyl)dihydrolipoyllysine + Thiamin diphosphate (R07600, EC 1.2.4.4). Catalysed by 2-oxoisovalerate dehydrogenase E1 component subunit alpha: SB85_15720; 2-oxoisovalerate dehydrogenase E1 component subunit beta: SB85_15715.
- (S)-3-Methyl-2-oxopentanoic acid + Thiamin diphosphate => 2-Methyl-1-hydroxybutyl-ThPP. (S)-3-Methyl-2-oxopentanoic acid + Thiamin diphosphate <=> 2-Methyl-1-hydroxybutyl-ThPP + CO2 (R07603, EC 1.2.4.4). Catalysed by 2-oxoisovalerate dehydrogenase E1 component subunit alpha: SB85_15720; 2-oxoisovalerate dehydrogenase E1 component subunit beta: SB85_15715.
- Enzyme N6-(lipoyl)lysine + 2-Methyl-1-hydroxybutyl-ThPP => [Dihydrolipoyllysine-residue (2-methylpropanoyl)transferase] S-(2-methylbutanoyl)dihydrolipoyllysine + Thiamin diphosphate. 2-Methyl-1-hydroxybutyl-ThPP + Enzyme N6-(lipoyl)lysine <=> [Dihydrolipoyllysine-residue (2-methylpropanoyl)transferase] S-(2-methylbutanoyl)dihydrolipoyllysine + Thiamin diphosphate (R07604, EC 1.2.4.4). Catalysed by 2-oxoisovalerate dehydrogenase E1 component subunit alpha: SB85_15720; 2-oxoisovalerate dehydrogenase E1 component subunit beta: SB85_15715.
- [Dihydrolipoyllysine-residue (2-methylpropanoyl)transferase] S-(2-methylbutanoyl)dihydrolipoyllysine => (S)-2-Methylbutanoyl-CoA + Enzyme N6-(dihydrolipoyl)lysine. (S)-2-Methylbutanoyl-CoA + Enzyme N6-(dihydrolipoyl)lysine <=> CoA + [Dihydrolipoyllysine-residue (2-methylpropanoyl)transferase] S-(2-methylbutanoyl)dihydrolipoyllysine (R03174, EC 2.3.1.168). Catalysed by 2-oxoisovalerate dehydrogenase E2 component (dihydrolipoyl transacylase): SB85_15705.
- 2-Methylbut-2-enoyl-CoA => (2S,3S)-3-Hydroxy-2-methylbutanoyl-CoA. (2S,3S)-3-Hydroxy-2-methylbutanoyl-CoA <=> 2-Methylbut-2-enoyl-CoA + H2O (R04204, EC 4.2.1.17). Catalysed by 3-hydroxyacyl-CoA dehydrogenase / enoyl-CoA hydratase / 3-hydroxybutyryl-CoA epimerase: SB85_06585.
- (2S,3S)-3-Hydroxy-2-methylbutanoyl-CoA <=> 2-Methylacetoacetyl-CoA. (2S,3S)-3-Hydroxy-2-methylbutanoyl-CoA + NAD+ <=> 2-Methylacetoacetyl-CoA + NADH + H+ (R04203, EC 1.1.1.35). Catalysed by 3-hydroxyacyl-CoA dehydrogenase / enoyl-CoA hydratase / 3-hydroxybutyryl-CoA epimerase: SB85_06585.
- 2-Methylacetoacetyl-CoA => Propanoyl-CoA + Acetyl-CoA. Propanoyl-CoA + Acetyl-CoA <=> CoA + 2-Methylacetoacetyl-CoA (R00927, EC 2.3.1.16). Catalysed by acetyl-CoA acyltransferase: SB85_02865.
- Acetyl-CoA <=> Acetoacetyl-CoA. 2 Acetyl-CoA <=> CoA + Acetoacetyl-CoA (R00238, EC 2.3.1.16, 2.3.1.9). Catalysed by acetyl-CoA C-acetyltransferase: SB85_06435, SB85_13705; acetyl-CoA acyltransferase: SB85_02865.
- [Dihydrolipoyllysine-residue (2-methylpropanoyl)transferase] S-(2-methylpropanoyl)dihydrolipoyllysine => 2-Methylpropanoyl-CoA + Enzyme N6-(dihydrolipoyl)lysine. 2-Methylpropanoyl-CoA + Enzyme N6-(dihydrolipoyl)lysine <=> CoA + [Dihydrolipoyllysine-residue (2-methylpropanoyl)transferase] S-(2-methylpropanoyl)dihydrolipoyllysine (R02662, EC 2.3.1.168). Catalysed by 2-oxoisovalerate dehydrogenase E2 component (dihydrolipoyl transacylase): SB85_15705.
- 2-Methylprop-2-enoyl-CoA => (S)-3-Hydroxyisobutyryl-CoA. 2-Methylprop-2-enoyl-CoA + H2O <=> (S)-3-Hydroxyisobutyryl-CoA (R04224, EC 4.2.1.17). Catalysed by 3-hydroxyacyl-CoA dehydrogenase / enoyl-CoA hydratase / 3-hydroxybutyryl-CoA epimerase: SB85_06585.
- (S)-3-Hydroxyisobutyrate <=> (S)-Methylmalonate semialdehyde. (S)-3-Hydroxyisobutyrate + NAD+ <=> (S)-Methylmalonate semialdehyde + NADH + H+ (R05066, EC 1.1.1.31). Catalysed by 3-hydroxyisobutyrate dehydrogenase: SB85_12460.
- (S)-Methylmalonate semialdehyde => Methylmalonate. (S)-Methylmalonate semialdehyde + NAD+ + H2O <=> Methylmalonate + NADH + H+ (R03869, EC 1.2.1.3). Catalysed by aldehyde dehydrogenase (NAD+): SB85_04985.
- 3-Methylcrotonyl-CoA <=> 3-Hydroxyisovaleryl-CoA. 3-Hydroxyisovaleryl-CoA <=> 3-Methylcrotonyl-CoA + H2O (R04137, EC 4.2.1.17). Catalysed by 3-hydroxyacyl-CoA dehydrogenase / enoyl-CoA hydratase / 3-hydroxybutyryl-CoA epimerase: SB85_06585.
- Acetoacetate <=> Acetoacetyl-CoA. Succinyl-CoA + Acetoacetate <=> Succinate + Acetoacetyl-CoA (R00410, EC 2.8.3.5). Catalysed by 3-oxoacid CoA-transferase subunit A: SB85_09620; 3-oxoacid CoA-transferase subunit B: SB85_09615.
- L-Valine <=> 3-Methyl-2-oxobutanoic acid. L-Valine + 2-Oxoglutarate <=> 3-Methyl-2-oxobutanoic acid + L-Glutamate (R01214, EC 2.6.1.42). Catalysed by branched-chain amino acid aminotransferase: SB85_08425.
- L-Valine <=> 3-Methyl-2-oxobutanoic acid. L-Valine + H2O + NAD+ <=> 3-Methyl-2-oxobutanoic acid + Ammonia + NADH + H+ (R01434, EC 1.4.1.9). Catalysed by leucine dehydrogenase: SB85_06425.
- 2-Methyl-3-oxopropanoate => Propanoyl-CoA. 2-Methyl-3-oxopropanoate + CoA + NAD+ <=> Propanoyl-CoA + CO2 + NADH + H+ (R00922, EC 1.2.1.27). Catalysed by malonate-semialdehyde dehydrogenase (acetylating) / methylmalonate-semialdehyde dehydrogenase: SB85_12480.
- L-Isoleucine <=> (S)-3-Methyl-2-oxopentanoic acid. L-Isoleucine + 2-Oxoglutarate <=> (S)-3-Methyl-2-oxopentanoic acid + L-Glutamate (R02199, EC 2.6.1.42). Catalysed by branched-chain amino acid aminotransferase: SB85_08425.
- L-3-Aminoisobutanoate <=> (S)-Methylmalonate semialdehyde. L-Alanine + (S)-Methylmalonate semialdehyde <=> Pyruvate + L-3-Aminoisobutanoate (R04187, EC 2.6.1.18). Catalysed by beta-alanine--pyruvate transaminase: SB85_04735.
- L-3-Aminoisobutanoate <=> (S)-Methylmalonate semialdehyde. L-3-Aminoisobutanoate + 2-Oxoglutarate <=> (S)-Methylmalonate semialdehyde + L-Glutamate (R04188, EC 2.6.1.22). Catalysed by 4-aminobutyrate aminotransferase / (S)-3-amino-2-methylpropionate transaminase / 5-aminovalerate transaminase: SB85_20200.

[Compounds on the reference map, across all species]
Acetyl-CoA; Thiamin diphosphate; Succinyl-CoA; Propanoyl-CoA; L-Leucine; 3-Methyl-2-oxobutanoic acid; Acetoacetate; L-Valine; 4-Methyl-2-oxopentanoate; Acetoacetyl-CoA; 2-Methyl-3-oxopropanoate; (S)-3-Hydroxy-3-methylglutaryl-CoA; L-Isoleucine; 2-Methylpropanoyl-CoA; (S)-3-Methyl-2-oxopentanoic acid; (S)-Methylmalonyl-CoA; (R)-3-Amino-2-methylpropanoate; (R)-Methylmalonyl-CoA; Methylmalonate; 3-Methylbutanoyl-CoA; 3-Methylcrotonyl-CoA; 3-Methylglutaconyl-CoA; L-3-Aminoisobutanoate; 2-Methylacetoacetyl-CoA; 2-Methylbut-2-enoyl-CoA; 2-Methylprop-2-enoyl-CoA; (2S,3S)-3-Hydroxy-2-methylbutanoyl-CoA; Branched chain fatty acid; 3-Hydroxyisovaleryl-CoA; (S)-3-Hydroxyisobutyryl-CoA; (S)-3-Hydroxyisobutyrate; (S)-Methylmalonate semialdehyde; Enzyme N6-(lipoyl)lysine; Enzyme N6-(dihydrolipoyl)lysine; 3-Methyl-1-hydroxybutyl-ThPP; [Dihydrolipoyllysine-residue (2-methylpropanoyl)transferase] S-(3-methylbutanoyl)dihydrolipoyllysine; 2-Methyl-1-hydroxypropyl-ThPP; [Dihydrolipoyllysine-residue (2-methylpropanoyl)transferase] S-(2-methylpropanoyl)dihydrolipoyllysine; 2-Methyl-1-hydroxybutyl-ThPP; [Dihydrolipoyllysine-residue (2-methylpropanoyl)transferase] S-(2-methylbutanoyl)dihydrolipoyllysine; (S)-2-Methylbutanoyl-CoA; 3-Hydroxyisovalerate

[Modules complete in this genome]
- Leucine degradation, leucine => acetoacetate + acetyl-CoA (M00036)

[Related pathways]
- Citrate cycle (TCA cycle); Pyrimidine metabolism; Valine, leucine and isoleucine biosynthesis; Propanoate metabolism; Terpenoid backbone biosynthesis
